Organism: Fragaria vesca
Source: MapMan bin assignment (PLAZA 5.0)

Genes assigned to this bin (1):
- FvH4_5g02310

MapMan bin: Chromatin organisation > post-translational histone modification > histone lysine methylation > JmjC group histone demethylase activities > histone demethylase (KDM5)
Identifier: 12.3.3.8.2
Parent bin: Chromatin organisation > post-translational histone modification > histone lysine methylation > JmjC group histone demethylase activities
